Organism: Rattus norvegicus

Ligands in cell-cell communication lists:
- Bmp10 (Bone morphogenetic protein 10): listed by ConnectomeDB2025; inferred from the human pair; PMID 22718755
- Bmp2 (Bone morphogenetic protein 2): listed by ConnectomeDB2025; inferred from the human pair; PMID 21702718, 9748228
- Bmp3 (Bone morphogenetic protein 3): listed by ConnectomeDB2025; inferred from the human pair; PMID 17924656, 22074949
- Bmp6 (Bone morphogenetic protein 6): listed by ConnectomeDB2025; inferred from the human pair; PMID 10504300
- Bmp7: listed by ConnectomeDB2025; inferred from the human pair; PMID 19735544, 9748228
- Bmp8a: listed by ConnectomeDB2025; inferred from the human pair; PMID 28465413
- Cripto: listed by ConnectomeDB2025; inferred from the human pair; PMID 12682303
- Gdf1: listed by ConnectomeDB2025; inferred from the human pair; PMID 17936261
- Gdf11 (Growth/differentiation factor 11): listed by ConnectomeDB2025; inferred from the human pair; PMID 12414726
- Gdf2: listed by ConnectomeDB2025; inferred from the human pair; PMID 15851468, 17311849, 22718755
- Gdf3: listed by ConnectomeDB2025; inferred from the human pair; PMID 17936261
- Gdf5: listed by ConnectomeDB2025; inferred from the human pair; PMID 19735544, 8702914
- Gdf6 (Growth/differentiation factor 6): listed by ConnectomeDB2025; inferred from the human pair; PMID 21702718
- Gdf7: listed by ConnectomeDB2025; inferred from the human pair; PMID 21702718
- Inha (Inhibin alpha chain): listed by ConnectomeDB2025; inferred from the human pair; PMID 12493742
- Inhba (Inhibin beta A chain): listed by ConnectomeDB2025; inferred from the human pair; PMID 9202237
- Inhbb (Inhibin beta B chain): listed by ConnectomeDB2025; inferred from the human pair; PMID 9202237
- Inhbc (Inhibin beta C chain): listed by ConnectomeDB2025; inferred from the human pair; PMID 25180271
- Inhbe (Inhibin beta E chain): listed by ConnectomeDB2025; inferred from the human pair; PMID 9748228
- Lefty1: listed by ConnectomeDB2025; inferred from the human pair; PMID 11952836
- Lefty2: listed by ConnectomeDB2025; inferred from the human pair; PMID 11952836
- Mstn (Growth/differentiation factor 8): listed by ConnectomeDB2025; inferred from the human pair; PMID 11459935, 14517293, 25641196
- Nodal: listed by ConnectomeDB2025; inferred from the human pair; PMID 11485994, 11952836

Receptor: Acvr2b
Protein name: Activin receptor type-2B